UDP-N-acetyl-alpha-D-glucosamine biosynthesis in Pelagivirga sediminicola

Class: Nucleotide-sugar biosynthesis. Proteins placed by automatic annotation (unreviewed entries).

Sub-pathway: UDP-N-acetyl-alpha-D-glucosamine from N-acetyl-alpha-D-glucosamine 1-phosphate
Step 1 of 1: UDP-N-acetylglucosamine diphosphorylase (EC 2.7.7.23); glucosamine-1-phosphate N-acetyltransferase (EC 2.3.1.157). Genes: glmU (DC366_12950, A0A2T7G5A6)
  N-acetyl-alpha-D-glucosamine 1-phosphate + UTP + H(+) = UDP-N-acetyl-alpha-D-glucosamine + diphosphate [RHEA:13509]
  alpha-D-glucosamine 1-phosphate + acetyl-CoA = N-acetyl-alpha-D-glucosamine 1-phosphate + CoA + H(+) [RHEA:13725]
